EMBL GEMs Clostridium tetanomorphum DSM 665: Cofactor and Prosthetic Group Biosynthesis
Organism: Clostridium tetanomorphum DSM 665
97 reactions and 76 genes.
The model file names no subsystems; reactions are grouped by the subsystem or pathway that their identifiers have in BiGG, VMH, KEGG or MetaCyc, so a group may be only a fragment of its pathway.

1. 4-amino-4-deoxychorismate synthase (ADCS), EC 2.6.1.85
   Chorismate + L-Glutamine => 4-amino-4-deoxychorismate + L-Glutamate  (cytosol)

2. 4-aminobenzoate synthase (ADCL), EC 4.1.3.38
   4-amino-4-deoxychorismate => 4-Aminobenzoate + H+ + Pyruvate  (cytosol)
   Genes: WP_035146007.1

3. Dihydropteroate synthase (DHPS2), EC 2.5.1.15
   4-Aminobenzoate + 6-hydroxymethyl-dihydropterin pyrophosphate => Dihydropteroate + Diphosphate  (cytosol)
   Genes: WP_035149542.1

4. Dihydrofolate synthase (DHFS), EC 6.3.2.17
   ATP + Dihydropteroate + L-Glutamate => ADP + 7,8-Dihydrofolate + H+ + Phosphate  (cytosol)
   Genes: WP_035150623.1

5. Dihydrofolate reductase (DHFR), EC 1.5.1.3
   7,8-Dihydrofolate + H+ + NADPH <=> NADP+ + 5,6,7,8-Tetrahydrofolate  (cytosol)

6. 1-deoxy-D-xylulose 5-phosphate synthase (DXPS), EC 2.2.1.7
   Glyceraldehyde 3-phosphate + H+ + Pyruvate => CO2 + 1-deoxy-D-xylulose 5-phosphate  (cytosol)
   Genes: WP_035148667.1

7. 1-deoxy-D-xylulose reductoisomerase (DXPRIi), EC 1.1.1.267
   1-deoxy-D-xylulose 5-phosphate + H+ + NADPH => 2-C-methyl-D-erythritol 4-phosphate + NADP+  (cytosol)
   Genes: WP_035148577.1

8. 2-C-methyl-D-erythritol 4-phosphate cytidylyltransferase (MEPCT), EC 2.7.7.60
   2-C-methyl-D-erythritol 4-phosphate + CTP + H+ => 4-(cytidine 5'-diphospho)-2-C-methyl-D-erythritol + Diphosphate  (cytosol)
   Genes: WP_035147383.1

9. 4-(cytidine 5'-diphospho)-2-C-methyl-D-erythritol kinase (CDPMEK), EC 2.7.1.148
   4-(cytidine 5'-diphospho)-2-C-methyl-D-erythritol + ATP => 2-phospho-4-(cytidine 5'-diphospho)-2-C-methyl-D-erythritol + ADP + H+  (cytosol)
   Genes: WP_035145120.1

10. 2-C-methyl-D-erythritol 2,4-cyclodiphosphate synthase (MECDPS), EC 4.6.1.12
   2-phospho-4-(cytidine 5'-diphospho)-2-C-methyl-D-erythritol => 2-C-methyl-D-erythritol 2,4-cyclodiphosphate + CMP  (cytosol)
   Genes: WP_035151945.1

11. 2C-methyl-D-erythritol 2,4 cyclodiphosphate dehydratase (MECDPDH2)
   2-C-methyl-D-erythritol 2,4-cyclodiphosphate + NADH => 1-hydroxy-2-methyl-2-(E)-butenyl 4-diphosphate + H2O + NAD+  (cytosol)
   Genes: WP_035146227.1 or WP_035148578.1

12. 1-hydroxy-2-methyl-2-(E)-butenyl 4-diphosphate reductase (dmpp) (DMPPS), EC 1.17.1.2
   H+ + 1-hydroxy-2-methyl-2-(E)-butenyl 4-diphosphate + NADH => Dimethylallyl diphosphate + H2O + NAD+  (cytosol)
   Genes: WP_035146793.1

13. Dimethylallyltranstransferase (DMATT), EC 2.5.1.1
   Dimethylallyl diphosphate + Isopentenyl diphosphate => Geranyl diphosphate + Diphosphate  (cytosol)
   Genes: WP_035148669.1

14. Geranyltranstransferase (GRTT), EC 2.5.1.10
   Geranyl diphosphate + Isopentenyl diphosphate => Farnesyl diphosphate + Diphosphate  (cytosol)
   Genes: WP_035144323.1 or WP_035148669.1

15. Octaprenyl pyrophosphate synthase (OCTDPS), EC 2.5.1.90
   Farnesyl diphosphate + 5 Isopentenyl diphosphate => All-trans-Octaprenyl diphosphate + 5 Diphosphate  (cytosol)

16. 1,4-dihydroxy-2-naphthoate octaprenyltransferase (DHNAOT)
   1,4-Dihydroxy-2-naphthoate + All-trans-Octaprenyl diphosphate => 2-Demethylmenaquinone 8 + CO2 + H+ + Diphosphate  (cytosol)

17. S-adenosylmethione:2-demethylmenaquinone methyltransferase (AMMQT8_2)
   2-Demethylmenaquinone 8 + S-Adenosyl-L-methionine => S-Adenosyl-L-homocysteine + H+ + Menaquinone 8  (cytosol)
   Genes: WP_035144896.1

18. Undecaprenyl diphosphate synthase (UDCPDPS), EC 2.5.1, 2.5.1.31, 2.5.1.
   Farnesyl diphosphate + 8 Isopentenyl diphosphate => 8 Diphosphate + Undecaprenyl diphosphate  (cytosol)
   Genes: WP_035144323.1 or WP_035147093.1 or WP_035148571.1

19. 1-hydroxy-2-methyl-2-(E)-butenyl 4-diphosphate reductase (ipdp) (IPDPS), EC 1.17.1.2
   H+ + 1-hydroxy-2-methyl-2-(E)-butenyl 4-diphosphate + NADH => H2O + Isopentenyl diphosphate + NAD+  (cytosol)
   Genes: WP_035146793.1

20. Pyridoxine 5'-phosphate synthase (PDX5PS)
   1-deoxy-D-xylulose 5-phosphate + NAD+ + O-Phospho-4-hydroxy-L-threonine => CO2 + H+ + 2 H2O + NADH + Pyridoxine 5'-phosphate + Phosphate  (cytosol)
   Genes: WP_035151193.1

21. Pyridoxine 5-phosphate phosphatase (PDXPP), EC 3.1.3.74
   H2O + Pyridoxine 5'-phosphate => Phosphate + Pyridoxine  (cytosol)
   Genes: WP_035150852.1

22. Thiazole phosphate synthesis (THZPSN)
   ATP + L-Cysteine + 1-deoxy-D-xylulose 5-phosphate + L-Tyrosine => 4-Methyl-5-(2-phosphoethyl)-thiazole + L-Alanine + AMP + CO2 + H+ + H2O + Diphosphate + 4-Hydroxy-benzyl alcohol  (cytosol)
   Genes: WP_035144574.1 or WP_035144575.1 or WP_035146857.1

23. Thiamine-phosphate diphosphorylase (TMPPP), EC 2.5.1.3
   2-Methyl-4-amino-5-hydroxymethylpyrimidine diphosphate + 4-Methyl-5-(2-phosphoethyl)-thiazole + H+ => Diphosphate + Thiamin monophosphate  (cytosol)
   Genes: WP_035144845.1 or WP_085058966.1

24. Thiamine-phosphate kinase (TMPK), EC 2.7.4.16
   ATP + Thiamin monophosphate => ADP + Thiamine diphosphate  (cytosol)

25. Acidphosphatase (THMDP), EC 3.1.3.2
   2 H2O + Thiamine diphosphate => H+ + 2 Phosphate + Thiamin  (cytosol)

26. Thiamine kinase (TMK), EC 2.7.1.89
   ATP + Thiamin => ADP + H+ + Thiamin monophosphate  (cytosol)
   Genes: WP_035151910.1

27. Glutamyl-tRNA synthetase (GLUTRS), EC 6.1.1.24
   ATP + L-Glutamate + TRNA (Glu) => AMP + L-Glutamyl-tRNA(Glu) + Diphosphate  (cytosol)
   Genes: WP_035144621.1

28. Glutamyl-tRNA reductase (GLUTRR), EC 1.2.1.70
   L-Glutamyl-tRNA(Glu) + H+ + NADPH => L-Glutamate 1-semialdehyde + NADP+ + TRNA (Glu)  (cytosol)
   Genes: WP_035151003.1

29. Glutamate-1-semialdehyde aminotransferase (G1SAT), EC 5.4.3.8
   L-Glutamate 1-semialdehyde <=> 5-Amino-4-oxopentanoate  (cytosol)
   Genes: WP_035151018.1

30. Porphobilinogen synthase (PPBNGS), EC 4.2.1.24
   2 5-Amino-4-oxopentanoate => H+ + 2 H2O + Porphobilinogen  (cytosol)
   Genes: WP_035151015.1

31. Hydroxymethylbilane synthase (HMBS), EC 4.3.1.8
   H2O + 4 Porphobilinogen => Hydroxymethylbilane + 4 Ammonium  (cytosol)
   Genes: WP_035151009.1

32. Uroporphyrinogen-III synthase (UPP3S), EC 4.2.1.75
   Hydroxymethylbilane => H2O + Uroporphyrinogen III  (cytosol)
   Genes: WP_035151012.1

33. Uroporphyrinogen methyltransferase (UPP3MT), EC 2.1.1.107
   2 S-Adenosyl-L-methionine + Uroporphyrinogen III => 2 S-Adenosyl-L-homocysteine + Dihydrosirohydrochlorin + H+  (cytosol)
   Genes: WP_035151012.1

34. Sirohydrochlorin dehydrogenase (NAD) (SHCHD2), EC 1.3.1.76
   Dihydrosirohydrochlorin + NAD+ => H+ + NADH + Sirohydrochlorin  (cytosol)
   Genes: WP_035151006.1

35. Sirohydrochlorin ferrochelatase (SHCHF), EC 4.99.1.4
   Fe2+ + Sirohydrochlorin => 3 H+ + Siroheme  (cytosol)
   Genes: WP_035151006.1

36. Uroporphyrinogen decarboxylase (uroporphyrinogen III) (UPPDC1), EC 4.1.1.37
   4 H+ + Uroporphyrinogen III => 4 CO2 + Coproporphyrinogen III  (cytosol)

37. Coproporphyrinogen oxidase (O2 required) (CPPPGO), EC 1.3.3.3
   Coproporphyrinogen III + 2 H+ + O2 => 2 CO2 + 2 H2O + Protoporphyrinogen IX  (cytosol)
   Genes: WP_035144212.1 or WP_035145656.1

38. Protoporphyrinogen oxidase (aerobic) (PPPGO), EC 1.3.3.4
   1.5 O2 + Protoporphyrinogen IX => 3 H2O + Protoporphyrin  (cytosol)
   Genes: WP_035145090.1

39. Ferrochelatase (FCLT), EC 4.99.1.1
   Fe2+ + Protoporphyrin => 2 H+ + Protoheme  (cytosol)

40. O-Phospho-4-hydroxy-L-threonine:2-oxoglutarate aminotransferase (OHPBAT), EC 2.6.1.52
   L-Glutamate + 2-Oxo-3-hydroxy-4-phosphobutanoate <=> 2-Oxoglutarate + O-Phospho-4-hydroxy-L-threonine  (cytosol)

41. 4-Hydroxy-L-threonine synthase (4HTHRS), EC 4.2.3.1
   H2O + O-Phospho-4-hydroxy-L-threonine => 4-Hydroxy-L-threonine + Phosphate  (cytosol)
   Genes: WP_035150740.1

42. 4-Hydroxy-L-threonine kinase (4HTHRK), EC 2.7.1
   4-Hydroxy-L-threonine + ATP => ADP + H+ + O-Phospho-4-hydroxy-L-threonine  (cytosol)

43. 4-amino-2-methyl-5-phosphomethylpyrimidine synthetase (AMPMS2)
   5-amino-1-(5-phospho-D-ribosyl)imidazole + H2O + NAD+ => 4-Amino-2-methyl-5-phosphomethylpyrimidine + 2 Formate + 3 H+ + NADH  (cytosol)
   Genes: WP_035148178.1

44. Phosphomethylpyrimidine kinase (PMPK), EC 2.7.4.7
   4-Amino-2-methyl-5-phosphomethylpyrimidine + ATP => 2-Methyl-4-amino-5-hydroxymethylpyrimidine diphosphate + ADP  (cytosol)
   Genes: WP_035144768.1

45. 2-Methyl-4-amino-5-hydroxymethylpyrimidine diphosphatase (2MAHMP)
   2-Methyl-4-amino-5-hydroxymethylpyrimidine diphosphate + H2O => 4-Amino-2-methyl-5-phosphomethylpyrimidine + H+ + Phosphate  (cytosol)
   Genes: WP_035148370.1

46. Aspartate 1-decarboxylase (ASP1DC), EC 4.1.1.15
   L-Aspartate + H+ => Beta-Alanine + CO2  (cytosol)
   Genes: WP_035144544.1

47. Pantothenate synthase (PANTS), EC 6.3.2.1
   Beta-Alanine + ATP + (R)-Pantoate => AMP + H+ + (R)-Pantothenate + Diphosphate  (cytosol)

48. Pantothenate kinase (PNTK), EC 2.7.1.33
   ATP + (R)-Pantothenate => D-4'-Phosphopantothenate + ADP + H+  (cytosol)
   Genes: WP_035146015.1 or WP_035146176.1

49. Phosphopantothenate-cysteine ligase (PPNCL2), EC 6.3.2.5
   D-4'-Phosphopantothenate + CTP + L-Cysteine => N-((R)-4-Phosphopantothenoyl)-L-cysteine + CMP + H+ + Diphosphate  (cytosol)
   Genes: WP_035148476.1

50. Phosphopantothenoylcysteine decarboxylase (PPCDC), EC 4.1.1.36
   N-((R)-4-Phosphopantothenoyl)-L-cysteine + H+ => CO2 + Pantetheine 4'-phosphate  (cytosol)
   Genes: WP_035148476.1

51. Pantetheine-phosphate adenylyltransferase (PTPATi), EC 2.7.7.3
   ATP + H+ + Pantetheine 4'-phosphate => Dephospho-CoA + Diphosphate  (cytosol)
   Genes: WP_035147542.1 or WP_035148523.1

52. Dephospho-CoA kinase (DPCOAK), EC 2.7.1.24
   ATP + Dephospho-CoA => ADP + CoA + H+  (cytosol)
   Genes: WP_035144461.1

53. L-aspartate oxidase (ASPO5), EC 1.5.99
   L-Aspartate + Fumarate => H+ + Iminoaspartate + Succinate  (cytosol)

54. Quinolinate synthase (QULNS), EC 2.5.1.72
   Dihydroxyacetone phosphate + Iminoaspartate => 2 H2O + Phosphate + Quinolinate  (cytosol)
   Genes: WP_035145945.1

55. Nicotinate-nucleotide diphosphorylase (carboxylating) (NNDPR), EC 2.4.2.19
   2 H+ + 5-Phospho-alpha-D-ribose 1-diphosphate + Quinolinate => CO2 + Nicotinate D-ribonucleotide + Diphosphate  (cytosol)
   Genes: WP_035145941.1

56. Biotin synthase (BTS3r), EC 2.8.1.6
   Dethiobiotin + 2 Sulfur <=> Biotin + Hydrogen sulfide  (cytosol)
   Genes: WP_035146760.1

57. Biotin synthase (BTS4), EC 2.8.1.6
   S-Adenosyl-L-methionine + Dethiobiotin + Sulfur => Biotin + 5'-Deoxyadenosine + H+ + L-Methionine  (cytosol)
   Genes: WP_035148064.1

58. 5'-deoxyadenosine nuclosidase (5DOAN)
   5'-Deoxyadenosine + H2O => 5'-deoxyribose + Adenine  (cytosol)

59. 3,4-Dihydroxy-2-butanone-4-phosphate synthase (DB4PS), EC 4.1.99.12
   D-Ribulose 5-phosphate => 3,4-dihydroxy-2-butanone 4-phosphate + Formate + H+  (cytosol)
   Genes: WP_035147023.1 or WP_035149277.1

60. Riboflavin synthase (RBFSa), EC 2.5.1.78
   4-(1-D-Ribitylamino)-5-aminouracil + 3,4-dihydroxy-2-butanone 4-phosphate => 6,7-Dimethyl-8-(1-D-ribityl)lumazine + 2 H2O + Phosphate  (cytosol)
   Genes: WP_035149279.1

61. Riboflavin synthase (RBFSb), EC 2.5.1.9
   2 6,7-Dimethyl-8-(1-D-ribityl)lumazine => 4-(1-D-Ribitylamino)-5-aminouracil + Riboflavin  (cytosol)

62. Riboflavin kinase (RBFK), EC 2.7.1.26
   ATP + Riboflavin => ADP + FMN + H+  (cytosol)
   Genes: WP_035148587.1

63. FMN adenylyltransferase (FMNAT), EC 2.7.7.2
   ATP + FMN + H+ => FAD + Diphosphate  (cytosol)
   Genes: WP_035148587.1

64. FMN reductase (FMNRx), EC 1.5.1.42
   FMN + H+ + NADH => Reduced FMN + NAD+  (cytosol)
   Genes: WP_035150583.1

65. 1,4-dihydroxy-2-napthoyl-CoA synthase (DHNCOAS)
   H+ + O-Succinylbenzoyl-CoA => 1,4-dihydroxy-2-napthoyl-CoA + H2O  (cytosol)

66. 1,4-dihydroxy-2-napthoyl-CoA thioesterase (DHNCOAT)
   1,4-dihydroxy-2-napthoyl-CoA + H2O => CoA + 1,4-Dihydroxy-2-naphthoate + H+  (cytosol)
   Genes: WP_035149913.1

67. Erythrose 4-phosphate dehydrogenase (E4PD), EC 1.2.1.72
   D-Erythrose 4-phosphate + H2O + NAD+ <=> 4-Phospho-D-erythronate + 2 H+ + NADH  (cytosol)

68. Erythronate 4-phosphate (4per) dehydrogenase (PERD), EC 1.1.1.290
   4-Phospho-D-erythronate + NAD+ <=> H+ + NADH + 2-Oxo-3-hydroxy-4-phosphobutanoate  (cytosol)
   Genes: WP_035150000.1

69. Glutathione oxidoreductase (GTHOr), EC 1.8.1.7
   Oxidized glutathione + H+ + NADPH <=> 2 Reduced glutathione + NADP+  (cytosol)

70. Glutathione hydralase (periplasmic) (GTHRDHpp), EC 3.4.19, 3.4.19.13
   Reduced glutathione + H2O => Cys-Gly + L-Glutamate  (periplasm)
   Genes: WP_035147864.1

71. GTP cyclohydrolase I (GTPCI), EC 3.5.4.16
   GTP + H2O => 2-Amino-4-hydroxy-6-(erythro-1,2,3-trihydroxypropyl)dihydropteridine triphosphate + Formate + H+  (cytosol)
   Genes: WP_035149546.1

72. Dihydroneopterin triphosphate pyrophosphatase (DNTPPA), EC 3.6.1.67
   2-Amino-4-hydroxy-6-(erythro-1,2,3-trihydroxypropyl)dihydropteridine triphosphate + H2O => Dihydroneopterin monophosphate + H+ + Diphosphate  (cytosol)
   Genes: WP_035144321.1 or WP_035145931.1 or WP_035149619.1

73. Dihydroneopterin monophosphate dephosphorylase (DNMPPA), EC 3.6.1.-
   Dihydroneopterin monophosphate + H2O => Dihydroneopterin + Phosphate  (cytosol)
   Genes: WP_035144321.1 or WP_035148132.1 or WP_035149619.1

74. Dihydroneopterin aldolase reversible (DHNPA2r), EC 4.1.2.25
   Dihydroneopterin <=> 6-hydroxymethyl dihydropterin + Glycolaldehyde  (cytosol)
   Genes: WP_035151942.1

75. 6-hydroxymethyl-dihydropterin pyrophosphokinase (HPPK2), EC 2.7.6.3
   6-hydroxymethyl dihydropterin + ATP => 6-hydroxymethyl-dihydropterin pyrophosphate + AMP + H+  (cytosol)

76. GTP cyclohydrolase II (25drapp) (GTPCII2), EC 3.5.4.25
   GTP + 3 H2O => 2,5-Diamino-6-(ribosylamino)-4-(3H)-pyrimidinone 5'-phosphate + Formate + 2 H+ + Diphosphate  (cytosol)
   Genes: WP_035149277.1

77. Diaminohydroxyphosphoribosylaminopryrimidine deaminase (25drapp) (DHPPDA2), EC 3.5.4.26
   2,5-Diamino-6-(ribosylamino)-4-(3H)-pyrimidinone 5'-phosphate + H+ + H2O => 5-Amino-6-(5'-phosphoribosylamino)uracil + Ammonium  (cytosol)

78. 5-amino-6-(5-phosphoribosylamino)uracil reductase (APRAUR), EC 1.1.1.193
   5-Amino-6-(5'-phosphoribosylamino)uracil + H+ + NADPH => 5-Amino-6-(5'-phosphoribitylamino)uracil + NADP+  (cytosol)
   Genes: WP_035149272.1

79. Pyrimidine phosphatase (PMDPHT), EC 3.1.3.-
   5-Amino-6-(5'-phosphoribitylamino)uracil + H2O => 4-(1-D-Ribitylamino)-5-aminouracil + Phosphate  (cytosol)

80. GTP diphosphokinase (GTPDPK), EC 2.7.6.5
   ATP + GTP => AMP + Guanosine 3'-diphosphate 5'-triphosphate + H+  (cytosol)
   Genes: WP_035144208.1 or WP_035153001.1

81. Guanosine 3'-diphosphate 5'-triphosphate 3'-diphosphatase (GDPTPDP), EC 3.1.7.2
   Guanosine 3'-diphosphate 5'-triphosphate + H2O => GTP + Diphosphate  (cytosol)

82. Hydroxyethylthiazole kinase (HETZK), EC 2.7.1.50
   4-Methyl-5-(2-hydroxyethyl)-thiazole + ATP => 4-Methyl-5-(2-phosphoethyl)-thiazole + ADP + H+  (cytosol)
   Genes: WP_035144769.1

83. Hydroxymethylpyrimidine kinase (ATP) (HMPK1), EC 2.7.1.49
   4-Amino-5-hydroxymethyl-2-methylpyrimidine + ATP => 4-Amino-2-methyl-5-phosphomethylpyrimidine + ADP + H+  (cytosol)
   Genes: WP_035144768.1

84. 3-methyl-2-oxobutanoate hydroxymethyltransferase (MOHMT), EC 2.1.2.11
   3-Methyl-2-oxobutanoate + H2O + 5,10-Methylenetetrahydrofolate => 2-Dehydropantoate + 5,6,7,8-Tetrahydrofolate  (cytosol)

85. 2-dehydropantoate 2-reductase (DPR), EC 1.1.1.169
   2-Dehydropantoate + H+ + NADPH => NADP+ + (R)-Pantoate  (cytosol)
   Genes: WP_035148769.1

86. NAD diphosphatase (NADDP), EC 3.6.1.9
   H2O + NAD+ => AMP + 2 H+ + NMN  (cytosol)
   Genes: WP_035145812.1 or WP_035149938.1

87. NAD synthase (nh3) (NADS1), EC 6.3.1.5
   ATP + Deamino-NAD+ + Ammonium => AMP + H+ + NAD+ + Diphosphate  (cytosol)
   Genes: WP_035149287.1 or WP_035151282.1

88. Nicotinamidase (NNAM), EC 3.5.1.19
   H2O + Nicotinamide => Nicotinate + Ammonium  (cytosol)
   Genes: WP_035151276.1

89. Octanoate non-lipoylated apo domain ligase (OCTNLL)
   ATP + H+ + Octanoate (n-C8:0) => AMP + Octanoate (protein bound) + Diphosphate  (cytosol)
   Genes: WP_051593083.1

90. Lipoate synthase (LIPOS)
   [4Fe-4S] iron-sulfur cluster + 2 S-Adenosyl-L-methionine + H+ + NAD+ + Octanoate (protein bound) => [2Fe-2S] iron-sulfur cluster + 2 5'-Deoxyadenosine + 2 Fe2+ + Lipoate (protein bound) + 2 L-Methionine + NADH  (cytosol)

91. Biotin synthase (BTS5)
   [2Fe-2S] iron-sulfur cluster + S-Adenosyl-L-methionine + Dethiobiotin => [2Fe-1S] desulfurated iron-sulfur cluster + Biotin + 5'-Deoxyadenosine + H+ + L-Methionine  (cytosol)
   Genes: WP_035148064.1

92. ISC [2Fe-2S] regeneration (I2FE2SR)
   [2Fe-1S] desulfurated iron-sulfur cluster + IscS with bound sulfur + IscU scaffold protein => 4 H+ + IscS sulfur acceptor protein + IscU with bound [2Fe-2S] cluster  (cytosol)
   Genes: WP_035145965.1 and WP_035145968.1

93. ISC Cysteine desulfuration (ICYSDS)
   L-Cysteine + IscS sulfur acceptor protein => L-Alanine + IscS with bound sulfur  (cytosol)
   Genes: WP_035145965.1

94. ISC [2Fe-2S] Synthesis II (I2FE2SS2)
   FADH2 + 2 Fe2+ + 2 IscS with bound sulfur + IscU with bound [2Fe-2S] cluster => FAD + 6 H+ + 2 IscS sulfur acceptor protein + IscU with two bound [2Fe-2S] clusters  (cytosol)
   Genes: WP_035145965.1 and WP_035145968.1

95. ISC [4Fe-4S] Reduction (I4FE4SR)
   FADH2 + 2 H+ + IscU with two bound [2Fe-2S] clusters => FAD + IscU with bound [4Fe-4S] cluster  (cytosol)
   Genes: WP_035145968.1 or (WP_035145965.1 and WP_035145968.1)

96. ISC [4Fe-4S] Transfer (I4FE4ST)
   4 H+ + IscU with bound [4Fe-4S] cluster => [4Fe-4S] iron-sulfur cluster + IscU scaffold protein  (cytosol)
   Genes: WP_035145965.1 and WP_035145968.1

97. ISC [2Fe-2S] Transfer (I2FE2ST)
   4 H+ + IscU with bound [2Fe-2S] cluster => [2Fe-2S] iron-sulfur cluster + IscU scaffold protein  (cytosol)
   Genes: WP_035145965.1 and WP_035145968.1

Genes: WP_035148370.1, WP_035150740.1, WP_035146007.1, WP_035144896.1, WP_035148178.1, WP_035149272.1, WP_035144544.1, WP_035146760.1, WP_035148064.1, WP_035145120.1, WP_035144212.1, WP_035145656.1, WP_035147023.1, WP_035149277.1, WP_035150623.1, WP_035149913.1, WP_035151942.1, WP_035149542.1, WP_035148669.1, WP_035146793.1, WP_035144321.1, WP_035148132.1, WP_035149619.1, WP_035145931.1, WP_035144461.1, WP_035148769.1, WP_035148577.1, WP_035148667.1, WP_035148587.1, WP_035150583.1, WP_035151018.1, WP_035151003.1, WP_035144621.1, WP_035144323.1, WP_035147864.1, WP_035149546.1, WP_035144208.1, WP_035153001.1, WP_035144769.1, WP_035151009.1, WP_035144768.1, WP_035145965.1, WP_035145968.1, WP_035146227.1, WP_035148578.1, WP_035151945.1, WP_035147383.1, WP_035145812.1, WP_035149938.1, WP_035149287.1, WP_035151282.1, WP_035151276.1, WP_035145941.1, WP_051593083.1, WP_035151193.1, WP_035150852.1, WP_035150000.1, WP_035146015.1, WP_035146176.1, WP_035151015.1, WP_035148476.1, WP_035145090.1, WP_035147542.1, WP_035148523.1, WP_035145945.1, WP_035149279.1, WP_035151006.1, WP_035144574.1, WP_035144575.1, WP_035146857.1, WP_035151910.1, WP_035144845.1, WP_085058966.1, WP_035147093.1, WP_035148571.1, WP_035151012.1